Phytohormone action > auxin > biosynthesis > indole-3-pyruvic acid (IPyA) pathway > flavin-dependent monooxygenase (YUCCA)
Oropetium thomaeum, MapMan bin assignment (PLAZA 5.0)

Identifier: 11.2.1.1.2
Parent bin: Phytohormone action > auxin > biosynthesis > indole-3-pyruvic acid (IPyA) pathway

Genes assigned to this bin (12):
Ot_Chr10_g24168, Ot_Chr2_g10772, Ot_Chr3_g09621, Ot_Chr3_g12412, Ot_Chr3_g17835, Ot_Chr3_gn33577, Ot_Chr3_gn34152, Ot_Chr4_g00160, Ot_Chr6_g25620, Ot_Chr7_g13179, Ot_Chr9_g13848, Ot_Un164_gn40400
